Iron-sulfur cluster biosynthesis in Eubacterium ramulus ATCC 29099

Class: Cofactor biosynthesis. Proteins placed by automatic annotation (unreviewed entries).

Member: cysteine desulfurase (EC 2.8.1.7). Genes: iscS (HMPREF0373_00924, U2R8F7)
  (sulfur carrier)-H + L-cysteine = (sulfur carrier)-SH + L-alanine [RHEA:43892]
